5-phospho-alpha-D-ribose 1-diphosphate biosynthesis in Arthrobacter pityocampae

Class: Metabolic intermediate biosynthesis. Proteins placed by automatic annotation (unreviewed entries).

Sub-pathway: 5-phospho-alpha-D-ribose 1-diphosphate from D-ribose 5-phosphate (route I)
Step 1 of 1: ribose-phosphate diphosphokinase (EC 2.7.6.1). Genes: prs (C4K88_07885, A0A2S5IYI6)
  D-ribose 5-phosphate + ATP = 5-phospho-alpha-D-ribose 1-diphosphate + AMP + H(+) [RHEA:15609]
